Siroheme biosynthesis in Candidatus Manganitrophus noduliformans

Class: Porphyrin-containing compound metabolism. Proteins placed by automatic annotation (unreviewed entries).

Sub-pathway: sirohydrochlorin from precorrin-2
Step 1 of 1: precorrin-2 dehydrogenase (EC 1.3.1.76). Genes: MNODULE_00355 (A0A7X6I9C7)
  precorrin-2 + NAD(+) = sirohydrochlorin + NADH + 2 H(+) [RHEA:15613]
